# Amino acid metabolism > biosynthesis > shikimate family > shikimate pathway

Organism: Daucus carota
Source: MapMan bin assignment (PLAZA 5.0)

Amino acid metabolism > biosynthesis > shikimate family > shikimate pathway > 3-deoxy-D-arabino-heptulosonate 7-phosphate (DAHP) synthase (3):
- DCAR_011674
- DCAR_014209
- DCAR_019217

Amino acid metabolism > biosynthesis > shikimate family > shikimate pathway > 3-dehydroquinate synthase (3):
- DCAR_004732
- DCAR_022909
- DCAR_004721

Amino acid metabolism > biosynthesis > shikimate family > shikimate pathway > 3-dehydroquinate dehydratase and shikimate dehydrogenase (4):
- DCAR_001933
- DCAR_002786
- DCAR_027114
- DCAR_030572

Amino acid metabolism > biosynthesis > shikimate family > shikimate pathway > shikimate kinase (2):
- DCAR_001370
- DCAR_002948

Amino acid metabolism > biosynthesis > shikimate family > shikimate pathway > 5-enolpyruvyl-shikimate 3-phosphate (EPSP) synthase (1):
- DCAR_008553

Amino acid metabolism > biosynthesis > shikimate family > shikimate pathway > chorismate synthase (2):
DCAR_012659 DCAR_015315

Identifier: 4.1.5.1
Parent bin: Amino acid metabolism > biosynthesis > shikimate family
Child terms with annotated genes: Amino acid metabolism > biosynthesis > shikimate family > shikimate pathway > 3-deoxy-D-arabino-heptulosonate 7-phosphate (DAHP) synthase (3); Amino acid metabolism > biosynthesis > shikimate family > shikimate pathway > 3-dehydroquinate synthase (3); Amino acid metabolism > biosynthesis > shikimate family > shikimate pathway > 3-dehydroquinate dehydratase and shikimate dehydrogenase (4); Amino acid metabolism > biosynthesis > shikimate family > shikimate pathway > shikimate kinase (2); Amino acid metabolism > biosynthesis > shikimate family > shikimate pathway > 5-enolpyruvyl-shikimate 3-phosphate (EPSP) synthase (1); Amino acid metabolism > biosynthesis > shikimate family > shikimate pathway > chorismate synthase (2)
